NAD(+) biosynthesis in Desulfosporosinus fructosivorans

Class: Cofactor biosynthesis. Proteins placed by automatic annotation (unreviewed entries).

Sub-pathway: iminoaspartate from L-aspartate (oxidase route)
Step 1 of 1: L-aspartate oxidase (EC 1.4.3.16). Genes: nadB (E4K67_18530, A0A4Z0R258)
  L-aspartate + O2 = iminosuccinate + H2O2 [RHEA:25876]

Sub-pathway: nicotinate D-ribonucleotide from nicotinate
Step 1 of 1: nicotinate phosphoribosyltransferase (EC 6.3.4.21). Genes: E4K67_22120 (A0A4Z0QYG7)
  5-phospho-alpha-D-ribose 1-diphosphate + nicotinate + ATP + H2O = nicotinate beta-D-ribonucleotide + ADP + phosphate + diphosphate [RHEA:36163]

Sub-pathway: quinolinate from iminoaspartate
Step 1 of 1: quinolinate synthase (EC 2.5.1.72). Genes: nadA (E4K67_18535, A0A4Z0R4B5)
  iminosuccinate + dihydroxyacetone phosphate = quinolinate + phosphate + 2 H2O + H(+) [RHEA:25888]

Sub-pathway: nicotinate D-ribonucleotide from quinolinate
Step 1 of 1: nicotinate-nucleotide diphosphorylase (carboxylating) (EC 2.4.2.19). Genes: nadC (E4K67_18525, A0A4Z0R1C4)
  nicotinate beta-D-ribonucleotide + CO2 + diphosphate = quinolinate + 5-phospho-alpha-D-ribose 1-diphosphate + 2 H(+) [RHEA:12733]

Sub-pathway: deamido-NAD(+) from nicotinate D-ribonucleotide
Step 1 of 1: nicotinate-nucleotide adenylyltransferase (EC 2.7.7.18). Genes: nadD (E4K67_02090, A0A4Z0RBG8)
  nicotinate beta-D-ribonucleotide + ATP + H(+) = deamido-NAD(+) + diphosphate [RHEA:22860]

Sub-pathway: NAD(+) from deamido-NAD(+) (ammonia route)
Step 1 of 1: NAD(+) synthase (EC 6.3.1.5). Genes: nadE (E4K67_22115, A0A4Z0QYD4)
  deamido-NAD(+) + NH4(+) + ATP = AMP + diphosphate + NAD(+) + H(+) [RHEA:21188]
